# Tnfrsf21
Organism: Mus musculus (translated from human by orthology)
Identifier: Q9EPU5
Protein name: Tumor necrosis factor receptor superfamily member 21

Regulation collected from pathway and interaction resources:
- App (Amyloid-beta precursor protein) acts on Tnfrsf21 [CellChatDB, CellPhoneDB, CellTalkDB, Cellinker, DIP, EMBRACE, Fantom5, ICELLNET, Lit-BM-17, Ramilowski2015, STRING, connectomeDB2020, iTALK; PMID 33075465, 19225519]
- Pi16 (Peptidase inhibitor 16) acts on Tnfrsf21 [CellPhoneDB, Cellinker, ICELLNET; PMID 32589946, 35922511]
- Mpig6b (Megakaryocyte and platelet inhibitory receptor G6b) acts on Tnfrsf21 [Cellinker, Wojtowicz2020; PMID 32822567]
- Tnf (Tumor necrosis factor) activates Tnfrsf21 [CellTalkDB, EMBRACE, Fantom5, HPMR, Ramilowski2015, SIGNOR, Wang, connectomeDB2020, iTALK; PMID 9714541]
- Vdr (Vitamin D3 receptor) induces transcription of Tnfrsf21 [TRRUST, DoRothEA confidence D; PMID 12520529]